Glycosphingolipid biosynthesis-globo series in Haemonchus contortus
Subsystem of Haecon_GEMv04 (haecon-GEM), a genome-scale metabolic model of Haemonchus contortus. It holds 6 reactions and 6 genes.

- globotriaosylceramide + UDP-N-acetyl-D-galactosamine -> globoside + H+ + UDP in the lysosome. MAR00806 (EC 2.4.1.79), encoded by V3C99_014280 or V3C99_014509.
- H2O + IV3GalNAca-Gb4Cer -> globoside + N-acetylgalactosamine in the cytosol. MAR00811 (EC 3.2.1.49), encoded by V3C99_013833 or V3C99_019109.
- globoside + H2O -> globotriaosylceramide + N-acetylgalactosamine in the cytosol. MAR00807 (EC 3.2.1.52), encoded by V3C99_014236 or V3C99_014237.
- globotriaosylceramide + H2O -> galactose + LacCer pool in the cytosol. MAR00803 (EC 3.2.1.22), encoded by V3C99_019109.
- globotriaosylceramide + UDP-N-acetyl-D-galactosamine -> globoside + H+ + UDP in the cytosol. MAR00805 (EC 2.4.1.79), encoded by V3C99_014280 or V3C99_014509.
- globoside + UDP-galactose -> galactosylgloboside + H+ + UDP in the cytosol. MAR00809 (EC 2.4.1.-), encoded by V3C99_014280 or V3C99_014509.

Genes: V3C99_019109, V3C99_014280, V3C99_014509, V3C99_014236, V3C99_014237, V3C99_013833